# Cell cycle organisation > mitosis and meiosis > meiotic recombination > meiotic initiation

Organism: Gossypium hirsutum
Source: MapMan bin assignment (PLAZA 5.0)

Cell cycle organisation > mitosis and meiosis > meiotic recombination > meiotic initiation > regulatory protein (DYAD/SWI1) (4):
Gohir.A07G042500 Gohir.D07G046800 Gohir.D11G063000 Gohir.A11G058800

Cell cycle organisation > mitosis and meiosis > meiotic recombination > meiotic initiation > transcription factor (MMD1/DUET) (2):
Gohir.D03G062000, Gohir.A02G108901

Cell cycle organisation > mitosis and meiosis > meiotic recombination > meiotic initiation > homolog pairing factor (ASY1) (2):
Gohir.A03G126400 Gohir.D02G149500

Cell cycle organisation > mitosis and meiosis > meiotic recombination > meiotic initiation > chromosome axis protein (ASY3) (4):
Gohir.A11G105400, Gohir.D07G136100, Gohir.A07G131800, Gohir.D11G110300

Cell cycle organisation > mitosis and meiosis > meiotic recombination > meiotic initiation > chromosome axis protein (ASY4) (2):
- Gohir.A10G025600
- Gohir.D10G026300

Identifier: 13.3.5.1
Parent bin: Cell cycle organisation > mitosis and meiosis > meiotic recombination
Child terms with annotated genes: Cell cycle organisation > mitosis and meiosis > meiotic recombination > meiotic initiation > regulatory protein (DYAD/SWI1) (4); Cell cycle organisation > mitosis and meiosis > meiotic recombination > meiotic initiation > transcription factor (MMD1/DUET) (2); Cell cycle organisation > mitosis and meiosis > meiotic recombination > meiotic initiation > homolog pairing factor (ASY1) (2); Cell cycle organisation > mitosis and meiosis > meiotic recombination > meiotic initiation > chromosome axis protein (ASY3) (4); Cell cycle organisation > mitosis and meiosis > meiotic recombination > meiotic initiation > chromosome axis protein (ASY4) (2)
